Organism: Anthoceros agrestis
Source: MapMan bin assignment (PLAZA 5.0)

Genes assigned to this bin (3):
- AagrBONN_evm.TU.Sc2ySwM_228.1845
- AagrBONN_evm.TU.Sc2ySwM_368.1862
- AagrBONN_evm.TU.Sc2ySwM_344.1201

MapMan bin: RNA processing > pre-mRNA splicing > U2-type-intron-specific major spliceosome > U4/U6 U5 small nuclear ribonucleoprotein particle (snRNP) > protein factor (SNU23)
Identifier: 16.2.1.5.2
Parent bin: RNA processing > pre-mRNA splicing > U2-type-intron-specific major spliceosome > U4/U6 U5 small nuclear ribonucleoprotein particle (snRNP)
